# Vesicle trafficking > post-Golgi trafficking > vesicle tethering > GARP/EARP complexes > GARP-specific component VPS54

Organism: Oryza sativa ssp. japonica
Source: MapMan bin assignment (PLAZA 5.0)

Genes assigned to this bin (1):
- LOC9267478 (vacuolar protein sorting-associated protein 54, chloroplastic)

Identifier: 22.3.4.8.4
Parent bin: Vesicle trafficking > post-Golgi trafficking > vesicle tethering > GARP/EARP complexes
